Organism: Acidisphaera rubrifaciens HS-AP3. Proteins placed by automatic annotation (unreviewed entries).

Other members. Genes: Asru_0853_02 (A0A0D6PC48)

Pathway: hopanoid biosynthesis (secondary metabolite biosynthesis) in Acidisphaera rubrifaciens HS-AP3.
